Pathway: Biosynthesis of vancomycin group antibiotics - Paraglaciecola mesophila
KEGG pathway pmes01055
Organism: Paraglaciecola mesophila (Prokaryotes > Bacteria > other Gammaproteobacteria > Paraglaciecola)
The steps and any description are KEGG's general ones. This genome's genes are matched to them by orthology.
Class: Metabolism > Metabolism of terpenoids and polyketides

## Reactions
- dTDP-glucose => dTDP-4-oxo-6-deoxy-D-glucose. dTDP-glucose <=> dTDP-4-oxo-6-deoxy-D-glucose + H2O (R06513, EC 4.2.1.46). Catalysed by dTDP-glucose 4,6-dehydratase: FX988_00442.
- (S)-4-Hydroxymandelate => 4-Hydroxyphenylglyoxylate. (S)-4-Hydroxymandelate + Oxygen <=> 4-Hydroxyphenylglyoxylate + Hydrogen peroxide (R06633, EC 1.1.3.46). Catalysed by 4-hydroxymandelate oxidase: FX988_00687.
